MapMan bin: Cytoskeleton organisation > microtubular network > microtubule Tubulin heterodimer formation > Augmin gamma-Tubulin Ring Complex recruiting complex > component AUG1
Species: Dioscorea dumetorum
Database: MapMan bin assignment (PLAZA 5.0)
Identifier: 20.1.2.2.1
Parent bin: Cytoskeleton organisation > microtubular network > microtubule Tubulin heterodimer formation > Augmin gamma-Tubulin Ring Complex recruiting complex

Genes assigned to this bin (1):
- DDU102G0133
